Organism: Brassica juncea

Inferred computationally, by protein orthology, from the curated rice pathway; names of forms and residue numbers follow that pathway's proteins.

Steps (the source gives no order; links and order are inferred where one step's product is used by another):

(1) Auxin efflux transport (plasma membrane)
Reaction: IAA(-) [cytosol] -> IAA(-) [periplasmic space]
Enzyme or catalyst: (PIN) Auxin efflux transporter [plasma membrane], auxin efflux transmembrane transporter activity
Where:
  IAA(-) = indole-3-acetate
  (PIN) Auxin efflux transporter = any of BjuB07g12520S, Homologues of PIN2, BjuA10g20680S
  Homologues of PIN2 = any of BjuB08g50260S, BjuB02g30160S, BjuB02g30180S, BjuB05g32300S, BjuA03g46930S, BjuA02g31580S, BjuA10g12620S
Leads to: step 2

(2) Auxin influx transport (plasma membrane)
Reaction: IAA(-) [periplasmic space] -> IAA(-) [cytosol]
Enzyme or catalyst: Homologues of YSL15 [plasma membrane], iron-nicotianamine transmembrane transporter activity
Where:
  Homologues of YSL15 = any of BjuA10g09680S, BjuB02g26540S, BjuB02g69170S, BjuA08g18520S, BjuB02g65850S
Leads to: step 1

Genes (14): BjuA02g31580S, BjuA03g46930S, BjuA08g18520S, BjuA10g09680S, BjuA10g12620S, BjuA10g20680S, BjuB02g26540S, BjuB02g30160S, BjuB02g30180S, BjuB02g65850S, BjuB02g69170S, BjuB05g32300S, BjuB07g12520S, BjuB08g50260S

These steps make up the pathway: Polar auxin transport
Plant Reactome R-BJU-8858053; GO: auxin polar transport (GO:0009926)

Parent pathway: Auxin transport; Root gravitropism